GMP biosynthesis in Micropruina glycogenica

Class: Purine metabolism. Proteins placed by automatic annotation (unreviewed entries).

Sub-pathway: GMP from XMP (L-Gln route)
Step 1 of 1: GMP synthase (glutamine-hydrolyzing) (EC 6.3.5.2). Genes: guaA (MPLG2_2287, A0A2N9JIM8)
  XMP + L-glutamine + ATP + H2O = GMP + L-glutamate + AMP + diphosphate + 2 H(+) [RHEA:11680]
